Sobic.004G159500 targets (part 3 of 3)
Sorghum bicolor, PlantRegMap

Method: promoter scan with the factor's binding motif, no further support

Genes with the motif in their promoter, continued:
Sobic.007G005800, Sobic.007G006400, Sobic.007G006800, Sobic.007G006900, Sobic.007G007100, Sobic.007G007400, Sobic.007G007700, Sobic.007G009400, Sobic.007G010100, Sobic.007G010350, Sobic.007G011800, Sobic.007G011900, Sobic.007G012300, Sobic.007G012900, Sobic.007G014100, Sobic.007G014200, Sobic.007G015400, Sobic.007G015600, Sobic.007G015900, Sobic.007G017200, Sobic.007G018200, Sobic.007G019200, Sobic.007G019300, Sobic.007G020100, Sobic.007G020500,
Sobic.007G020600, Sobic.007G022400, Sobic.007G022900, Sobic.007G023600, Sobic.007G024200, Sobic.007G024400, Sobic.007G025000, Sobic.007G026600, Sobic.007G026800, Sobic.007G027400, Sobic.007G028300, Sobic.007G029000, Sobic.007G029300, Sobic.007G029800, Sobic.007G030000, Sobic.007G030100, Sobic.007G030501, Sobic.007G030600, Sobic.007G031400, Sobic.007G031800, Sobic.007G031900, Sobic.007G032000, Sobic.007G032100, Sobic.007G032500, Sobic.007G034500,
Sobic.007G035000, Sobic.007G035300, Sobic.007G035800, Sobic.007G036000, Sobic.007G036600, Sobic.007G038500, Sobic.007G039400, Sobic.007G041200, Sobic.007G041701, Sobic.007G042800, Sobic.007G042900, Sobic.007G043200, Sobic.007G044300, Sobic.007G045900, Sobic.007G046000, Sobic.007G047900, Sobic.007G048101, Sobic.007G048900, Sobic.007G049100, Sobic.007G049200, Sobic.007G049500, Sobic.007G049600, Sobic.007G049733, Sobic.007G050300, Sobic.007G050700,
Sobic.007G052300, Sobic.007G052900, Sobic.007G053100, Sobic.007G053400, Sobic.007G053700, Sobic.007G053800, Sobic.007G054800, Sobic.007G055300, Sobic.007G057800, Sobic.007G058100, Sobic.007G059700, Sobic.007G060100, Sobic.007G061000, Sobic.007G061900, Sobic.007G062600, Sobic.007G062700, Sobic.007G063600, Sobic.007G065100, Sobic.007G065800, Sobic.007G066508, Sobic.007G067000, Sobic.007G068500, Sobic.007G069101, Sobic.007G069700, Sobic.007G070400,
Sobic.007G070500, Sobic.007G070900, Sobic.007G071200, Sobic.007G071300, Sobic.007G072133, Sobic.007G073800, Sobic.007G074400, Sobic.007G074600, Sobic.007G075800, Sobic.007G076300, Sobic.007G076400, Sobic.007G076500, Sobic.007G076700, Sobic.007G076800, Sobic.007G076900, Sobic.007G077400, Sobic.007G077600, Sobic.007G077832, Sobic.007G078900, Sobic.007G079901, Sobic.007G081100, Sobic.007G081800, Sobic.007G082000, Sobic.007G082100, Sobic.007G082700,
Sobic.007G083000, Sobic.007G083100, Sobic.007G083400, Sobic.007G084100, Sobic.007G085400, Sobic.007G085600, Sobic.007G086500, Sobic.007G086900, Sobic.007G087700, Sobic.007G087900, Sobic.007G088700, Sobic.007G088800, Sobic.007G090200, Sobic.007G090430, Sobic.007G090448, Sobic.007G090454, Sobic.007G090466, Sobic.007G090701, Sobic.007G091500, Sobic.007G094000, Sobic.007G096000, Sobic.007G096401, Sobic.007G096600, Sobic.007G096800, Sobic.007G097550,
Sobic.007G097900, Sobic.007G099100, Sobic.007G100032, Sobic.007G101600, Sobic.007G102150, Sobic.007G102500, Sobic.007G103200, Sobic.007G105900, Sobic.007G106500, Sobic.007G106700, Sobic.007G107000, Sobic.007G107400, Sobic.007G107950, Sobic.007G108000, Sobic.007G111901, Sobic.007G112832, Sobic.007G114500, Sobic.007G114600, Sobic.007G114700, Sobic.007G116150, Sobic.007G116600, Sobic.007G118700, Sobic.007G120401, Sobic.007G121400, Sobic.007G121600,
Sobic.007G121700, Sobic.007G123500, Sobic.007G125300, Sobic.007G125600, Sobic.007G127800, Sobic.007G128100, Sobic.007G128300, Sobic.007G128600, Sobic.007G130701, Sobic.007G131100, Sobic.007G132600, Sobic.007G136200, Sobic.007G137100, Sobic.007G137800, Sobic.007G138100, Sobic.007G139500, Sobic.007G139800, Sobic.007G140200, Sobic.007G140500, Sobic.007G140700, Sobic.007G142000, Sobic.007G142100, Sobic.007G142500, Sobic.007G142700, Sobic.007G142801,
Sobic.007G143100, Sobic.007G143700, Sobic.007G145700, Sobic.007G146500, Sobic.007G147400, Sobic.007G147600, Sobic.007G147901, Sobic.007G150200, Sobic.007G150700, Sobic.007G151650, Sobic.007G152101, Sobic.007G154200, Sobic.007G154350, Sobic.007G155500, Sobic.007G155700, Sobic.007G156000, Sobic.007G156101, Sobic.007G156500, Sobic.007G156900, Sobic.007G157800, Sobic.007G158100, Sobic.007G158200, Sobic.007G158400, Sobic.007G159900, Sobic.007G160050,
Sobic.007G160501, Sobic.007G161100, Sobic.007G161200, Sobic.007G161300, Sobic.007G163001, Sobic.007G163200, Sobic.007G163500, Sobic.007G163800, Sobic.007G164400, Sobic.007G165600, Sobic.007G166400, Sobic.007G166701, Sobic.007G166800, Sobic.007G167800, Sobic.007G169200, Sobic.007G171100, Sobic.007G172300, Sobic.007G172600, Sobic.007G172900, Sobic.007G173150, Sobic.007G175701, Sobic.007G177100, Sobic.007G177500, Sobic.007G178700, Sobic.007G179000,
Sobic.007G181000, Sobic.007G181500, Sobic.007G181701, Sobic.007G181900, Sobic.007G182000, Sobic.007G182600, Sobic.007G184001, Sobic.007G185600, Sobic.007G186300, Sobic.007G186400, Sobic.007G186600, Sobic.007G188001, Sobic.007G188100, Sobic.007G188200, Sobic.007G188600, Sobic.007G189600, Sobic.007G190200, Sobic.007G190901, Sobic.007G192200, Sobic.007G192300, Sobic.007G192800, Sobic.007G193600, Sobic.007G194900, Sobic.007G196700, Sobic.007G197100,
Sobic.007G197300, Sobic.007G198500, Sobic.007G198800, Sobic.007G198900, Sobic.007G200600, Sobic.007G201000, Sobic.007G201700, Sobic.007G202360, Sobic.007G203000, Sobic.007G203700, Sobic.007G204100, Sobic.007G205800, Sobic.007G206300, Sobic.007G206500, Sobic.007G207400, Sobic.007G209300, Sobic.007G209900, Sobic.007G210700, Sobic.007G211100, Sobic.007G211400, Sobic.007G212000, Sobic.007G214175, Sobic.007G214300, Sobic.007G215200, Sobic.007G216001,
Sobic.007G216800, Sobic.007G217500, Sobic.007G217600, Sobic.007G217800, Sobic.007G218800, Sobic.007G218900, Sobic.007G219300, Sobic.007G219800, Sobic.007G220300, Sobic.007G220500, Sobic.007G223250, Sobic.007G223400, Sobic.007G223900, Sobic.007G224900, Sobic.007G225000, Sobic.007G225050, Sobic.007G225100, Sobic.007G225900, Sobic.007G226300, Sobic.008G000400, Sobic.008G001200, Sobic.008G001500, Sobic.008G001700, Sobic.008G002100, Sobic.008G002300,
Sobic.008G002400, Sobic.008G002500, Sobic.008G002800, Sobic.008G003300, Sobic.008G003600, Sobic.008G005300, Sobic.008G005700, Sobic.008G005800, Sobic.008G007400, Sobic.008G007700, Sobic.008G008701, Sobic.008G009300, Sobic.008G011400, Sobic.008G012200, Sobic.008G013400, Sobic.008G014100, Sobic.008G014500, Sobic.008G014900, Sobic.008G015500, Sobic.008G016300, Sobic.008G016500, Sobic.008G016600, Sobic.008G017600, Sobic.008G017850, Sobic.008G017900,
Sobic.008G018500, Sobic.008G018800, Sobic.008G022600, Sobic.008G023100, Sobic.008G024600, Sobic.008G025500, Sobic.008G025550, Sobic.008G025600, Sobic.008G025700, Sobic.008G026100, Sobic.008G027800, Sobic.008G028400, Sobic.008G029850, Sobic.008G030501, Sobic.008G031800, Sobic.008G032400, Sobic.008G032600, Sobic.008G033800, Sobic.008G034600, Sobic.008G034800, Sobic.008G035000, Sobic.008G035633, Sobic.008G036100, Sobic.008G036200, Sobic.008G036400,
Sobic.008G038200, Sobic.008G039000, Sobic.008G042100, Sobic.008G043200, Sobic.008G043400, Sobic.008G043450, Sobic.008G044450, Sobic.008G045000, Sobic.008G045700, Sobic.008G046500, Sobic.008G046600, Sobic.008G047000, Sobic.008G047700, Sobic.008G048501, Sobic.008G048600, Sobic.008G049100, Sobic.008G049701, Sobic.008G051100, Sobic.008G053600, Sobic.008G054200, Sobic.008G055000, Sobic.008G055100, Sobic.008G055200, Sobic.008G055300, Sobic.008G055600,
Sobic.008G055650, Sobic.008G056200, Sobic.008G056350, Sobic.008G056800, Sobic.008G056900, Sobic.008G058400, Sobic.008G060500, Sobic.008G061601, Sobic.008G061701, Sobic.008G061801, Sobic.008G062000, Sobic.008G062200, Sobic.008G064250, Sobic.008G064750, Sobic.008G067400, Sobic.008G069100, Sobic.008G069901, Sobic.008G071050, Sobic.008G072050, Sobic.008G073100, Sobic.008G074200, Sobic.008G078100, Sobic.008G078400, Sobic.008G078600, Sobic.008G080700,
Sobic.008G081150, Sobic.008G083650, Sobic.008G084401, Sobic.008G085300, Sobic.008G087100, Sobic.008G088450, Sobic.008G088600, Sobic.008G088809, Sobic.008G088842, Sobic.008G088851, Sobic.008G091100, Sobic.008G091300, Sobic.008G092000, Sobic.008G092800, Sobic.008G092866, Sobic.008G093000, Sobic.008G093900, Sobic.008G094600, Sobic.008G095100, Sobic.008G096050, Sobic.008G096200, Sobic.008G096800, Sobic.008G098230, Sobic.008G098600, Sobic.008G099900,
Sobic.008G100100, Sobic.008G101000, Sobic.008G101400, Sobic.008G102850, Sobic.008G102900, Sobic.008G103200, Sobic.008G106000, Sobic.008G106301, Sobic.008G106500, Sobic.008G106600, Sobic.008G109100, Sobic.008G109500, Sobic.008G110500, Sobic.008G111200, Sobic.008G112900, Sobic.008G113300, Sobic.008G113400, Sobic.008G114401, Sobic.008G114500, Sobic.008G115200, Sobic.008G115600, Sobic.008G118050, Sobic.008G118200, Sobic.008G118500, Sobic.008G118700,
Sobic.008G119000, Sobic.008G120132, Sobic.008G120600, Sobic.008G121800, Sobic.008G124733, Sobic.008G126100, Sobic.008G126700, Sobic.008G127800, Sobic.008G128600, Sobic.008G129200, Sobic.008G130900, Sobic.008G131000, Sobic.008G131700, Sobic.008G131800, Sobic.008G131900, Sobic.008G132600, Sobic.008G133000, Sobic.008G133200, Sobic.008G133400, Sobic.008G134500, Sobic.008G135000, Sobic.008G135401, Sobic.008G136000, Sobic.008G136200, Sobic.008G137000,
Sobic.008G137100, Sobic.008G137800, Sobic.008G138100, Sobic.008G138700, Sobic.008G139300, Sobic.008G139400, Sobic.008G139800, Sobic.008G139900, Sobic.008G140000, Sobic.008G142100, Sobic.008G143800, Sobic.008G144500, Sobic.008G144600, Sobic.008G144701, Sobic.008G146000, Sobic.008G147200, Sobic.008G147300, Sobic.008G148101, Sobic.008G149200, Sobic.008G152000, Sobic.008G152100, Sobic.008G152300, Sobic.008G152500, Sobic.008G153200, Sobic.008G153801,
Sobic.008G153900, Sobic.008G154000, Sobic.008G154100, Sobic.008G154200, Sobic.008G154400, Sobic.008G154500, Sobic.008G154600, Sobic.008G155000, Sobic.008G155300, Sobic.008G155400, Sobic.008G155900, Sobic.008G156100, Sobic.008G158266, Sobic.008G159100, Sobic.008G159200, Sobic.008G160500, Sobic.008G161401, Sobic.008G163500, Sobic.008G163900, Sobic.008G164300, Sobic.008G165401, Sobic.008G165900, Sobic.008G168000, Sobic.008G168200, Sobic.008G168500,
Sobic.008G168700, Sobic.008G168866, Sobic.008G169101, Sobic.008G169800, Sobic.008G170500, Sobic.008G170600, Sobic.008G170900, Sobic.008G171050, Sobic.008G171500, Sobic.008G172800, Sobic.008G172900, Sobic.008G173300, Sobic.008G173601, Sobic.008G173800, Sobic.008G174000, Sobic.008G174800, Sobic.008G175100, Sobic.008G175200, Sobic.008G175600, Sobic.008G176401, Sobic.008G176500, Sobic.008G177700, Sobic.008G177750, Sobic.008G178500, Sobic.008G178901,
Sobic.008G179500, Sobic.008G179800, Sobic.008G180200, Sobic.008G180400, Sobic.008G180500, Sobic.008G180600, Sobic.008G180800, Sobic.008G181000, Sobic.008G183000, Sobic.008G185066, Sobic.008G185132, Sobic.008G185600, Sobic.008G185900, Sobic.008G186300, Sobic.008G186900, Sobic.008G187100, Sobic.008G187200, Sobic.008G187700, Sobic.008G188950, Sobic.008G189600, Sobic.008G189900, Sobic.008G191700, Sobic.008G191900, Sobic.008G192400, Sobic.008G192600,
Sobic.009G001500, Sobic.009G002100, Sobic.009G002200, Sobic.009G002500, Sobic.009G002600, Sobic.009G003300, Sobic.009G003400, Sobic.009G004300, Sobic.009G007200, Sobic.009G007300, Sobic.009G007600, Sobic.009G007700, Sobic.009G008200, Sobic.009G008400, Sobic.009G009300, Sobic.009G009400, Sobic.009G009600, Sobic.009G010400, Sobic.009G011400, Sobic.009G011800, Sobic.009G011901, Sobic.009G012300, Sobic.009G013700, Sobic.009G014266, Sobic.009G014800,
Sobic.009G015100, Sobic.009G015900, Sobic.009G017600, Sobic.009G019550, Sobic.009G020900, Sobic.009G021300, Sobic.009G022000, Sobic.009G022200, Sobic.009G023700, Sobic.009G024200, Sobic.009G024800, Sobic.009G025000, Sobic.009G025100, Sobic.009G025200, Sobic.009G026300, Sobic.009G026400, Sobic.009G026500, Sobic.009G026800, Sobic.009G028300, Sobic.009G029600, Sobic.009G030600, Sobic.009G030800, Sobic.009G030900, Sobic.009G031100, Sobic.009G031300,
Sobic.009G032500, Sobic.009G033800, Sobic.009G033900, Sobic.009G034200, Sobic.009G034700, Sobic.009G035000, Sobic.009G035601, Sobic.009G035900, Sobic.009G037100, Sobic.009G039400, Sobic.009G041100, Sobic.009G042700, Sobic.009G043400, Sobic.009G043700, Sobic.009G044100, Sobic.009G045500, Sobic.009G046000, Sobic.009G046400, Sobic.009G046500, Sobic.009G046700, Sobic.009G046800, Sobic.009G047033, Sobic.009G047066, Sobic.009G047900, Sobic.009G048700,
Sobic.009G050000, Sobic.009G051800, Sobic.009G051900, Sobic.009G052500, Sobic.009G052901, Sobic.009G053001, Sobic.009G053201, Sobic.009G054200, Sobic.009G054700, Sobic.009G055200, Sobic.009G055500, Sobic.009G055600, Sobic.009G057500, Sobic.009G058500, Sobic.009G060000, Sobic.009G061500, Sobic.009G062900, Sobic.009G063700, Sobic.009G064600, Sobic.009G066200, Sobic.009G066500, Sobic.009G066800, Sobic.009G069200, Sobic.009G069600, Sobic.009G070000,
Sobic.009G070750, Sobic.009G072033, Sobic.009G072600, Sobic.009G073200, Sobic.009G073500, Sobic.009G075100, Sobic.009G076200, Sobic.009G079975, Sobic.009G080100, Sobic.009G080400, Sobic.009G080900, Sobic.009G081800, Sobic.009G081900, Sobic.009G082550, Sobic.009G083450, Sobic.009G083600, Sobic.009G083900, Sobic.009G085600, Sobic.009G086700, Sobic.009G088300, Sobic.009G088800, Sobic.009G092020, Sobic.009G093400, Sobic.009G094600, Sobic.009G094900,
Sobic.009G100300, Sobic.009G101300, Sobic.009G101700, Sobic.009G103000, Sobic.009G104300, Sobic.009G104400, Sobic.009G104500, Sobic.009G107080, Sobic.009G107200, Sobic.009G108050, Sobic.009G109925, Sobic.009G110200, Sobic.009G110300, Sobic.009G110500, Sobic.009G110600, Sobic.009G110700, Sobic.009G111301, Sobic.009G112000, Sobic.009G113000, Sobic.009G113600, Sobic.009G114300, Sobic.009G114800, Sobic.009G114900, Sobic.009G115600, Sobic.009G116000,
Sobic.009G116400, Sobic.009G116832, Sobic.009G116900, Sobic.009G117700, Sobic.009G119100, Sobic.009G120301, Sobic.009G122325, Sobic.009G122350, Sobic.009G122700, Sobic.009G122800, Sobic.009G125400, Sobic.009G127201, Sobic.009G127700, Sobic.009G129700, Sobic.009G130400, Sobic.009G130500, Sobic.009G130800, Sobic.009G131400, Sobic.009G132100, Sobic.009G133000, Sobic.009G133100, Sobic.009G133400, Sobic.009G134000, Sobic.009G134400, Sobic.009G134900,
Sobic.009G138100, Sobic.009G138401, Sobic.009G138700, Sobic.009G139300, Sobic.009G139500, Sobic.009G139700, Sobic.009G139800, Sobic.009G139900, Sobic.009G141500, Sobic.009G142000, Sobic.009G145750, Sobic.009G146500, Sobic.009G147800, Sobic.009G149100, Sobic.009G152350, Sobic.009G152800, Sobic.009G153000, Sobic.009G153100, Sobic.009G153333, Sobic.009G154400, Sobic.009G154900, Sobic.009G156700, Sobic.009G157700, Sobic.009G158000, Sobic.009G160500,
Sobic.009G160700, Sobic.009G161000, Sobic.009G161401, Sobic.009G161600, Sobic.009G162100, Sobic.009G162401, Sobic.009G163100, Sobic.009G163600, Sobic.009G163900, Sobic.009G164000, Sobic.009G165500, Sobic.009G165600, Sobic.009G165900, Sobic.009G166900, Sobic.009G168150, Sobic.009G168300, Sobic.009G168500, Sobic.009G170100, Sobic.009G170400, Sobic.009G170500, Sobic.009G171900, Sobic.009G172200, Sobic.009G172300, Sobic.009G173600, Sobic.009G174900,
Sobic.009G176000, Sobic.009G176366, Sobic.009G176800, Sobic.009G178000, Sobic.009G178200, Sobic.009G178500, Sobic.009G181600, Sobic.009G182800, Sobic.009G183700, Sobic.009G183800, Sobic.009G184100, Sobic.009G185000, Sobic.009G185601, Sobic.009G187600, Sobic.009G188100, Sobic.009G188600, Sobic.009G189501, Sobic.009G191000, Sobic.009G192500, Sobic.009G192600, Sobic.009G194100, Sobic.009G194801, Sobic.009G195100, Sobic.009G195400, Sobic.009G195500,
Sobic.009G196001, Sobic.009G196100, Sobic.009G198350, Sobic.009G198600, Sobic.009G199001, Sobic.009G199601, Sobic.009G199700, Sobic.009G203600, Sobic.009G203733, Sobic.009G203800, Sobic.009G204501, Sobic.009G204601, Sobic.009G205000, Sobic.009G206100, Sobic.009G206800, Sobic.009G208100, Sobic.009G208400, Sobic.009G208500, Sobic.009G209500, Sobic.009G210800, Sobic.009G214800, Sobic.009G215500, Sobic.009G216900, Sobic.009G217200, Sobic.009G218100,
Sobic.009G218200, Sobic.009G218700, Sobic.009G219400, Sobic.009G220700, Sobic.009G220800, Sobic.009G221600, Sobic.009G222600, Sobic.009G222800, Sobic.009G222900, Sobic.009G223200, Sobic.009G225250, Sobic.009G226600, Sobic.009G226800, Sobic.009G227300, Sobic.009G228000, Sobic.009G228800, Sobic.009G231500, Sobic.009G231700, Sobic.009G232100, Sobic.009G233200, Sobic.009G233800, Sobic.009G233900, Sobic.009G234300, Sobic.009G235000, Sobic.009G235300,
Sobic.009G236100, Sobic.009G237200, Sobic.009G238300, Sobic.009G238900, Sobic.009G239500, Sobic.009G239600, Sobic.009G240200, Sobic.009G241966, Sobic.009G242600, Sobic.009G243900, Sobic.009G244100, Sobic.009G244200, Sobic.009G244300, Sobic.009G244450, Sobic.009G244800, Sobic.009G245101, Sobic.009G245200, Sobic.009G245600, Sobic.009G245900, Sobic.009G246300, Sobic.009G247700, Sobic.009G247900, Sobic.009G248000, Sobic.009G249100, Sobic.009G249500,
Sobic.009G249800, Sobic.009G250100, Sobic.009G250400, Sobic.009G250600, Sobic.009G250900, Sobic.009G251800, Sobic.009G253800, Sobic.009G254600, Sobic.009G255200, Sobic.009G255300, Sobic.009G255400, Sobic.009G256200, Sobic.009G256700, Sobic.009G257800, Sobic.009G258600, Sobic.009G260650, Sobic.009G260700, Sobic.010G000100, Sobic.010G000300, Sobic.010G002400, Sobic.010G002500, Sobic.010G003100, Sobic.010G003300, Sobic.010G003700, Sobic.010G003800,
Sobic.010G004001, Sobic.010G004100, Sobic.010G004800, Sobic.010G004900, Sobic.010G006000, Sobic.010G006100, Sobic.010G006900, Sobic.010G007100, Sobic.010G008600, Sobic.010G008700, Sobic.010G009300, Sobic.010G009466, Sobic.010G012001, Sobic.010G012400, Sobic.010G012500, Sobic.010G013500, Sobic.010G014100, Sobic.010G014900, Sobic.010G016500, Sobic.010G017000, Sobic.010G017200, Sobic.010G017300, Sobic.010G019800, Sobic.010G020800, Sobic.010G021000,
Sobic.010G022000, Sobic.010G023000, Sobic.010G023200, Sobic.010G023800, Sobic.010G024200, Sobic.010G024500, Sobic.010G024600, Sobic.010G024800, Sobic.010G024900, Sobic.010G025200, Sobic.010G026925, Sobic.010G027000, Sobic.010G027400, Sobic.010G028800, Sobic.010G028900, Sobic.010G029100, Sobic.010G030000, Sobic.010G030800, Sobic.010G031000, Sobic.010G031500, Sobic.010G031600, Sobic.010G032300, Sobic.010G032600, Sobic.010G033500, Sobic.010G033600,
Sobic.010G033700, Sobic.010G034500, Sobic.010G035801, Sobic.010G037300, Sobic.010G037701, Sobic.010G038000, Sobic.010G039700, Sobic.010G041900, Sobic.010G042000, Sobic.010G042400, Sobic.010G043300, Sobic.010G043400, Sobic.010G044200, Sobic.010G045300, Sobic.010G046100, Sobic.010G046500, Sobic.010G047400, Sobic.010G048000, Sobic.010G048400, Sobic.010G048600, Sobic.010G048800, Sobic.010G048933, Sobic.010G049900, Sobic.010G050000, Sobic.010G050100,
Sobic.010G050600, Sobic.010G051200, Sobic.010G051800, Sobic.010G052000, Sobic.010G052500, Sobic.010G052833, Sobic.010G052900, Sobic.010G053100, Sobic.010G053200, Sobic.010G053400, Sobic.010G053900, Sobic.010G054800, Sobic.010G056000, Sobic.010G056700, Sobic.010G057000, Sobic.010G057300, Sobic.010G058600, Sobic.010G058650, Sobic.010G058900, Sobic.010G059500, Sobic.010G060600, Sobic.010G061400, Sobic.010G061500, Sobic.010G062200, Sobic.010G063566,
Sobic.010G063700, Sobic.010G063801, Sobic.010G064000, Sobic.010G064050, Sobic.010G064200, Sobic.010G064300, Sobic.010G064700, Sobic.010G066500, Sobic.010G066900, Sobic.010G067700, Sobic.010G068100, Sobic.010G068800, Sobic.010G069700, Sobic.010G070750, Sobic.010G072200, Sobic.010G072300, Sobic.010G073366, Sobic.010G073500, Sobic.010G073600, Sobic.010G074000, Sobic.010G074432, Sobic.010G075800, Sobic.010G076200, Sobic.010G077100, Sobic.010G078300,
Sobic.010G080550, Sobic.010G080600, Sobic.010G080900, Sobic.010G081200, Sobic.010G081300, Sobic.010G081500, Sobic.010G081700, Sobic.010G082500, Sobic.010G083100, Sobic.010G084000, Sobic.010G085200, Sobic.010G086200, Sobic.010G087100, Sobic.010G087600, Sobic.010G088800, Sobic.010G090000, Sobic.010G090301, Sobic.010G090800, Sobic.010G091300, Sobic.010G091333, Sobic.010G092100, Sobic.010G092700, Sobic.010G092801, Sobic.010G093400, Sobic.010G093500,
Sobic.010G094700, Sobic.010G097200, Sobic.010G097500, Sobic.010G098400, Sobic.010G098500, Sobic.010G099000, Sobic.010G100516, Sobic.010G100650, Sobic.010G101350, Sobic.010G101900, Sobic.010G102150, Sobic.010G102366, Sobic.010G102600, Sobic.010G103700, Sobic.010G103900, Sobic.010G105701, Sobic.010G106900, Sobic.010G107400, Sobic.010G107800, Sobic.010G109300, Sobic.010G111700, Sobic.010G114800, Sobic.010G115400, Sobic.010G115900, Sobic.010G116500,
Sobic.010G117000, Sobic.010G118500, Sobic.010G119400, Sobic.010G120200, Sobic.010G120900, Sobic.010G121300, Sobic.010G123800, Sobic.010G124133, Sobic.010G124300, Sobic.010G124700, Sobic.010G124900, Sobic.010G130700, Sobic.010G131101, Sobic.010G131500, Sobic.010G132900, Sobic.010G133450, Sobic.010G134400, Sobic.010G135000, Sobic.010G136400, Sobic.010G138900, Sobic.010G140300, Sobic.010G141433, Sobic.010G142300, Sobic.010G143100, Sobic.010G143600,
Sobic.010G144250, Sobic.010G145650, Sobic.010G147100, Sobic.010G147966, Sobic.010G148600, Sobic.010G148700, Sobic.010G150450, Sobic.010G151200, Sobic.010G151801, Sobic.010G151900, Sobic.010G152400, Sobic.010G152600, Sobic.010G152800, Sobic.010G153400, Sobic.010G153466, Sobic.010G153700, Sobic.010G155901, Sobic.010G157500, Sobic.010G158700, Sobic.010G159200, Sobic.010G160800, Sobic.010G161600, Sobic.010G162000, Sobic.010G162200, Sobic.010G163666,
Sobic.010G164800, Sobic.010G165500, Sobic.010G166100, Sobic.010G166500, Sobic.010G166900, Sobic.010G166950, Sobic.010G167100, Sobic.010G167601, Sobic.010G167900, Sobic.010G168100, Sobic.010G169300, Sobic.010G171501, Sobic.010G173000, Sobic.010G173500, Sobic.010G174100, Sobic.010G174550, Sobic.010G174600, Sobic.010G174700, Sobic.010G175400, Sobic.010G175800, Sobic.010G176000, Sobic.010G179400, Sobic.010G179500, Sobic.010G180300, Sobic.010G180550,
Sobic.010G180800, Sobic.010G181800, Sobic.010G182700, Sobic.010G183201, Sobic.010G184400, Sobic.010G185100, Sobic.010G186000, Sobic.010G186500, Sobic.010G188400, Sobic.010G188500, Sobic.010G189000, Sobic.010G189200, Sobic.010G189366, Sobic.010G189432, Sobic.010G189600, Sobic.010G190200, Sobic.010G190350, Sobic.010G190700, Sobic.010G190900, Sobic.010G191000, Sobic.010G192600, Sobic.010G193800, Sobic.010G194300, Sobic.010G195301, Sobic.010G195450,
Sobic.010G196700, Sobic.010G196900, Sobic.010G197200, Sobic.010G198200, Sobic.010G200400, Sobic.010G200800, Sobic.010G200900, Sobic.010G201500, Sobic.010G201700, Sobic.010G202100, Sobic.010G202450, Sobic.010G203200, Sobic.010G205700, Sobic.010G206700, Sobic.010G207450, Sobic.010G207900, Sobic.010G209900, Sobic.010G210200, Sobic.010G210500, Sobic.010G210600, Sobic.010G211400, Sobic.010G211500, Sobic.010G211600, Sobic.010G212000, Sobic.010G213100,
Sobic.010G214100, Sobic.010G214300, Sobic.010G215500, Sobic.010G216200, Sobic.010G216700, Sobic.010G216800, Sobic.010G216901, Sobic.010G218800, Sobic.010G218900, Sobic.010G220800, Sobic.010G221200, Sobic.010G221300, Sobic.010G222000, Sobic.010G222050, Sobic.010G222501, Sobic.010G222800, Sobic.010G223100, Sobic.010G223700, Sobic.010G224800, Sobic.010G224900, Sobic.010G225801, Sobic.010G226201, Sobic.010G226400, Sobic.010G227800, Sobic.010G227900,
Sobic.010G228200, Sobic.010G228300, Sobic.010G229400, Sobic.010G230300, Sobic.010G230400, Sobic.010G230600, Sobic.010G231600, Sobic.010G231900, Sobic.010G232200, Sobic.010G232900, Sobic.010G233100, Sobic.010G233300, Sobic.010G234000, Sobic.010G235400, Sobic.010G235500, Sobic.010G235600, Sobic.010G235700, Sobic.010G235800, Sobic.010G235900, Sobic.010G236100, Sobic.010G236700, Sobic.010G237800, Sobic.010G238500, Sobic.010G239166, Sobic.010G241600,
Sobic.010G242300, Sobic.010G243100, Sobic.010G243200, Sobic.010G243800, Sobic.010G244200, Sobic.010G244800, Sobic.010G244900, Sobic.010G245300, Sobic.010G246000, Sobic.010G246132, Sobic.010G246700, Sobic.010G246900, Sobic.010G247000, Sobic.010G247400, Sobic.010G247600, Sobic.010G247800, Sobic.010G248000, Sobic.010G248100, Sobic.010G248800, Sobic.010G249700, Sobic.010G250000, Sobic.010G250900, Sobic.010G251300, Sobic.010G251900, Sobic.010G252200,
Sobic.010G253000, Sobic.010G253200, Sobic.010G253300, Sobic.010G253800, Sobic.010G253901, Sobic.010G254100, Sobic.010G256500, Sobic.010G256932, Sobic.010G258700, Sobic.010G259400, Sobic.010G260800, Sobic.010G261000, Sobic.010G261300, Sobic.010G261600, Sobic.010G262400, Sobic.010G262550, Sobic.010G262600, Sobic.010G262650, Sobic.010G263001, Sobic.010G263151, Sobic.010G263500, Sobic.010G264000, Sobic.010G265100, Sobic.010G265500, Sobic.010G265700,
Sobic.010G265800, Sobic.010G265900, Sobic.010G266900, Sobic.010G267300, Sobic.010G267500, Sobic.010G267600, Sobic.010G267700, Sobic.010G267900, Sobic.010G268300, Sobic.010G268900, Sobic.010G270200, Sobic.010G271000, Sobic.010G271100, Sobic.010G271400, Sobic.010G273300, Sobic.010G274200, Sobic.010G275001, Sobic.010G275200, Sobic.010G275550, Sobic.010G275600, Sobic.010G276400, Sobic.010G276500, Sobic.010G276900, Sobic.010G277600, Sobic.010G278500,
Sobic.010G278900, Sobic.010G279200, Sobic.010G279300, Sobic.K001100, Sobic.K001301, Sobic.K001900, Sobic.K002100, Sobic.K002400, Sobic.K002800, Sobic.K004500, Sobic.K005101, Sobic.K006500, Sobic.K007100, Sobic.K008000, Sobic.K009800, Sobic.K010000, Sobic.K013100, Sobic.K014100, Sobic.K014200, Sobic.K021600, Sobic.K025900, Sobic.K028200, Sobic.K031200, Sobic.K043500, Sobic.K044200,
Sobic.K044417, Sobic.K044505
